EMBL GEMs Pediococcus argentinicus DSM 23026: Transport, extracellular
Organism: Pediococcus argentinicus DSM 23026
32 reactions and 15 genes.
The model file names no subsystems; reactions are grouped by the subsystem or pathway that their identifiers have in BiGG, VMH, KEGG or MetaCyc, so a group may be only a fragment of its pathway.

- Acetaldehyde [extracellular space] <-> Acetaldehyde [cytosol]. Acetaldehyde reversible transport, spontaneous (no gene).
- L-Arginine [extracellular space] + H+ [extracellular space] -> L-Arginine [cytosol] + H+ [cytosol]. L arganine reversible transport via proton symport, encoded by WP_057798239.1 or WP_057799992.1.
- Butyrate (n-C4:0) [extracellular space] + H+ [extracellular space] <-> Butyrate (n-C4:0) [cytosol] + H+ [cytosol]. Butyrate transport via proton symport, reversible, no gene assigned.
- Benzoate [extracellular space] <-> Benzoate [cytosol]. Benzoate transport (diffusion), spontaneous (no gene).
- Choline [extracellular space] + H+ [extracellular space] <-> Choline [cytosol] + H+ [cytosol]. Choline transport via proton symport, encoded by WP_083486817.1.
- CO2 [extracellular space] <-> CO2 [cytosol]. CO2 transporter via diffusion, spontaneous (no gene).
- Gamma-butyrobetaine [cytosol] + L-Carnitine [extracellular space] -> L-Carnitine [cytosol] + Gamma-butyrobetaine [extracellular space]. Carnitine/butyrobetaine antiporter, no gene assigned.
- Cytidine [extracellular space] + Sodium [extracellular space] -> Cytidine [cytosol] + Sodium [cytosol]. Cytidine transport in via sodium symport, encoded by WP_057798080.1.
- ATP [cytosol] + H2O [cytosol] + Deoxyribose [extracellular space] -> ADP [cytosol] + H+ [cytosol] + Phosphate [cytosol] + Deoxyribose [cytosol]. Deoxyribose transport via ABC system, no gene assigned.
- Ethanolamine [extracellular space] <-> Ethanolamine [cytosol]. Ethanolamine transport via diffusion  extracellular, no gene assigned.
- D-Glyceraldehyde [extracellular space] <-> D-Glyceraldehyde [cytosol]. Glyceraldehyde facilitated diffusion, encoded by WP_057798492.1 or WP_057799106.1.
- Glycolate [extracellular space] + H+ [extracellular space] <-> Glycolate [cytosol] + H+ [cytosol]. Glycolate transport via proton symport, reversible, no gene assigned.
- Glycerol [cytosol] <-> Glycerol [extracellular space]. Glycerol transport via channel, encoded by WP_057798492.1 or WP_057799106.1 or WP_057799141.1.
- Glycine [extracellular space] + H+ [extracellular space] <-> Glycine [cytosol] + H+ [cytosol]. Glycine reversible transport via proton symport, encoded by WP_057800256.1.
- Guanine [extracellular space] + H+ [extracellular space] -> Guanine [cytosol] + H+ [cytosol]. Guanine reversible transport via proton symport, encoded by WP_057799121.1.
- H2O [extracellular space] <-> H2O [cytosol]. H2O transport via diffusion, spontaneous (no gene).
- Hydrogen sulfide [extracellular space] <-> Hydrogen sulfide [cytosol]. H2St, spontaneous (no gene).
- H+ [extracellular space] + Hypoxanthine [extracellular space] -> H+ [cytosol] + Hypoxanthine [cytosol]. Hypoxanthine reversible transport via proton symport, encoded by WP_057799121.1.
- H+ [extracellular space] + Lactose [extracellular space] <-> H+ [cytosol] + Lactose [cytosol]. Lactose transport via proton symport, no gene assigned.
- H+ [extracellular space] + L-Lysine [extracellular space] -> H+ [cytosol] + L-Lysine [cytosol]. L lysine reversible transport via proton symport, encoded by WP_057799868.1.
- 2 Phosphate [cytosol] + D-Mannose 6-phosphate [extracellular space] -> D-Mannose 6-phosphate [cytosol] + 2 Phosphate [extracellular space]. Mannose-6-phosphate transport via phosphate antiport, encoded by WP_057798748.1.
- Sodium [cytosol] + H+ [extracellular space] -> H+ [cytosol] + Sodium [extracellular space]. Sodium proton antiporter  HNA is 11, encoded by WP_057797935.1 or WP_057798306.1.
- 2 Sodium [cytosol] + 3 H+ [extracellular space] -> 3 H+ [cytosol] + 2 Sodium [extracellular space]. Sodium proton antiporter (H:NA is 1.5), encoded by WP_057798306.1.
- Ammonium [extracellular space] <-> Ammonium [cytosol]. Ammonia reversible transport, spontaneous (no gene).
- O2 [extracellular space] <-> O2 [cytosol]. O2 transport  diffusion, spontaneous (no gene).
- H+ [extracellular space] + (R)-Pantothenate [extracellular space] <-> H+ [cytosol] + (R)-Pantothenate [cytosol]. Pantothenate reversible transport via proton symport, no gene assigned.
- Ornithine [cytosol] + Putrescine [extracellular space] <-> Putrescine [cytosol] + Ornithine [extracellular space]. Putrescine/ornithine antiporter, encoded by WP_057800378.1.
- H+ [extracellular space] + Pyruvate [extracellular space] <-> H+ [cytosol] + Pyruvate [cytosol]. Pyruvate transport in via proton symport, no gene assigned.
- Sodium [extracellular space] + Thymidine [extracellular space] -> Sodium [cytosol] + Thymidine [cytosol]. Thymidine transport in via sodium symport, encoded by WP_057798080.1.
- Urea [extracellular space] <-> Urea [cytosol]. Urea transport via facilitate diffusion, encoded by WP_057798492.1 or WP_057799106.1.
- Sodium [extracellular space] + Uridine [extracellular space] -> Sodium [cytosol] + Uridine [cytosol]. Uridine transport in via sodium symport, encoded by WP_057798080.1.
- Xanthine [extracellular space] <-> Xanthine [cytosol]. Xanthine reversible transport, encoded by WP_057797942.1.